D-Amino acid metabolism - Shimwellia blattae
KEGG pathway ebt00470
Organism: Shimwellia blattae (Prokaryotes > Bacteria > Enterobacteria > Shimwellia)
Genes are placed on KEGG's reference pathway by orthology. The organism may not use every step.
Class: Metabolism > Metabolism of other amino acids

Reactions
  D-Ornithine <=> 5-Amino-2-oxopentanoic acid. D-Ornithine + 2-Oxo acid <=> 5-Amino-2-oxopentanoic acid + D-Amino acid (R02459, EC 2.6.1.21). Catalysed by D-alanine transaminase: EBL_c15640.
  D-Arginine <=> 5-Guanidino-2-oxopentanoate. D-Arginine + 2-Oxo acid <=> 5-Guanidino-2-oxopentanoate + D-Amino acid (R02924, EC 2.6.1.21). Catalysed by D-alanine transaminase: EBL_c15640.
  L-Arginine <=> D-Arginine (R00567, EC 5.1.1.10). Catalysed by amino-acid racemase: ygeA (EBL_c11320).
  L-Alanine <=> D-Alanine (R00401, EC 5.1.1.1). Catalysed by alanine racemase: dadX (EBL_c17890), alr (EBL_c36620).
  D-Alanine <=> Pyruvate. D-Alanine + 2-Oxoglutarate <=> Pyruvate + D-Glutamate (R01148, EC 2.6.1.21). Catalysed by D-alanine transaminase: EBL_c15640.
  D-Alanine => D-Alanyl-D-alanine. ATP + 2 D-Alanine <=> ADP + Orthophosphate + D-Alanyl-D-alanine (R01150, EC 6.3.2.4). Catalysed by D-alanine-D-alanine ligase: ddlB (EBL_c32640), ddlA (EBL_c29420).
  D-Alanine <=> Pyruvate. D-Amino acid + Pyruvate <=> 2-Oxo acid + D-Alanine (R01344, EC 2.6.1.21). Catalysed by D-alanine transaminase: EBL_c15640.
  L-Glutamine <=> D-Glutamine (R00579, EC 5.1.1.10). Catalysed by amino-acid racemase: ygeA.
  D-Glutamine => D-Glutamate. D-Glutamine + H2O <=> D-Glutamate + Ammonia (R01579, EC 3.5.1.2). Catalysed by glutaminase: EBL_c16980.
  D-Glutamate => UDP-N-acetylmuramoyl-L-alanyl-D-glutamate. ATP + UDP-N-acetylmuramoyl-L-alanine + D-Glutamate <=> ADP + Orthophosphate + UDP-N-acetylmuramoyl-L-alanyl-D-glutamate (R02783, EC 6.3.2.9). Catalysed by UDP-N-acetylmuramoylalanine--D-glutamate ligase: murD (EBL_c32680).
  N-Acetyl-D-glutamate <=> N-Acetyl-L-glutamate (R13097, EC 5.1.1.25). Catalysed by L-Ala-D/L-Glu epimerase / N-acetyl-D-glutamate racemase: ycjG (EBL_c19880).
  L-Glutamate <=> D-Glutamate (R00260, EC 5.1.1.3). Catalysed by glutamate racemase: murI (EBL_c38260).
  L-Serine <=> D-Serine (R00589, EC 5.1.1.10). Catalysed by amino-acid racemase: ygeA.
  D-Serine <=> Pyruvate. D-Serine <=> Pyruvate + Ammonia (R00221, EC 4.3.1.18). Catalysed by D-serine dehydratase: dsdA (EBL_c00590).
  L-Ornithine <=> D-Ornithine (R00672, EC 5.1.1.10). Catalysed by amino-acid racemase: ygeA.
  D-Phenylalanine => Phenylpyruvate. D-Phenylalanine + H2O + Quinone <=> Phenylpyruvate + Ammonia + Hydroquinone (R01374, EC 1.4.5.1). Catalysed by D-amino-acid dehydrogenase: dadA (EBL_c17880).
  D-Phenylalanine <=> Phenylpyruvate. D-Phenylalanine + 2-Oxoglutarate <=> Phenylpyruvate + D-Glutamate (R01582, EC 2.6.1.21). Catalysed by D-alanine transaminase: EBL_c15640.
  L-Cysteine <=> D-Cysteine (R00903, EC 5.1.1.10). Catalysed by amino-acid racemase: ygeA.
  D-Cysteine => Pyruvate. D-Cysteine + H2O <=> Hydrogen sulfide + Ammonia + Pyruvate (R01874, EC 4.4.1.15). Catalysed by D-cysteine desulfhydrase: dcyD (EBL_c15470).
  LL-2,6-Diaminoheptanedioate <=> meso-2,6-Diaminoheptanedioate (R02735, EC 5.1.1.7). Catalysed by diaminopimelate epimerase: dapF (EBL_c37760).
  meso-2,6-Diaminoheptanedioate => L-Lysine. meso-2,6-Diaminoheptanedioate <=> L-Lysine + CO2 (R00451, EC 4.1.1.20). Catalysed by diaminopimelate decarboxylase: lysA (EBL_c07900).
  L-Lysine <=> D-Lysine (R00460, EC 5.1.1.10). Catalysed by amino-acid racemase: ygeA.
  D-Lysine => 6-Amino-2-oxohexanoate. D-Lysine + 2-Oxo acid <=> 6-Amino-2-oxohexanoate + D-Amino acid (R02851, EC 2.6.1.21). Catalysed by D-alanine transaminase: EBL_c15640.

Compounds on the reference map, across all species
Pyruvate; L-Glutamate; 2-Oxoglutarate; Oxaloacetate; Glycine; L-Alanine; L-Lysine; L-Aspartate; L-Arginine; L-Glutamine; L-Serine; L-Methionine; L-Ornithine; L-Phenylalanine; Acetaldehyde; L-Cysteine; D-Alanine; Putrescine; L-Histidine; L-Proline; Phenylpyruvate; L-Threonine; D-Glutamate; D-Aspartate; 5-Aminopentanoate; 2,5-Dioxopentanoate; D-Ornithine; N-Acetyl-L-glutamate; LL-2,6-Diaminoheptanedioate; meso-2,6-Diaminoheptanedioate; UDP-N-acetylmuramoyl-L-alanyl-D-glutamate; D-Lysine; D-Serine; D-Proline; D-Arginine; D-Cysteine; D-Glutamine; D-Threonine; D-Methionine; D-Alanyl-D-alanine; 5-Amino-2-oxopentanoic acid; Hydroxyproline; 4-Methylthio-2-oxobutanoic acid; Bacitracin; Cadaverine; D-Lombricine; 5-Oxo-D-proline; D-Phenylalanine; N-Phospho-D-lombricine; 6-Amino-2-oxohexanoate; 2-Amino-4-oxopentanoic acid; cis-4-Hydroxy-D-proline; 1-Pyrroline-2-carboxylate; 5-Guanidino-2-oxopentanoate; 5-D-Glutamyl-D-glutamyl-peptide; (2R,4S)-2,4-Diaminopentanoate; O-D-Alanyl-poly(ribitol phosphate); 1-Pyrroline-4-hydroxy-2-carboxylate; D-Alanyl-alanyl-poly(glycerolphosphate); (2R,5S)-2,5-Diaminohexanoate; N-Acetyl-D-phenylalanine; 2-Amino-5-oxohexanoate; Linatine; 2-Oxo-4-hydroxy-5-aminovalerate; Pyrrole-2-carboxylate; D-Histidine; Staphylopine; (2S)-2-Amino-4-{[(1R)-1-carboxy-2-(1H-imidazol-4-yl)ethyl]amino}butanoate; N-Acetyl-D-glutamate

Related pathways
  Glycolysis / Gluconeogenesis; Citrate cycle (TCA cycle); Alanine, aspartate and glutamate metabolism; Glycine, serine and threonine metabolism; Cysteine and methionine metabolism; Lysine biosynthesis; Lysine degradation; Arginine and proline metabolism; Histidine metabolism; Phenylalanine metabolism; Peptidoglycan biosynthesis; Pyruvate metabolism
